Pyridoxal 5'-phosphate salvage in Flavobacterium laiguense

Class: Cofactor metabolism. Proteins placed by automatic annotation (unreviewed entries).

Sub-pathway: pyridoxal 5'-phosphate from pyridoxine 5'-phosphate
Step 1 of 1: pyridoxal 5'-phosphate synthase (EC 1.4.3.5). Genes: pdxH (DB891_10575, A0A2U1JUI1)
  pyridoxine 5'-phosphate + O2 = pyridoxal 5'-phosphate + H2O2 [RHEA:15149]
  pyridoxamine 5'-phosphate + O2 + H2O = pyridoxal 5'-phosphate + H2O2 + NH4(+) [RHEA:15817]
